Homologous recombination - Mycobacterium saskatchewanense
KEGG pathway msak03440
Organism: Mycobacterium saskatchewanense (Prokaryotes > Bacteria > Actinomycetota > Mycobacterium)
Projected from a reference pathway through KEGG orthologs, so not all of it need apply to this organism.
Class: Genetic Information Processing > Replication and repair

Homologous recombination (HR) is essential for the accurate repair of DNA double-strand breaks (DSBs), potentially lethal lesions. HR takes place in the late S-G2 phase of the cell cycle and involves the generation of a single-stranded region of DNA, followed by strand invasion, formation of a Holliday junction, DNA synthesis using the intact strand as a template, branch migration and resolution. It is investigated that RecA/Rad51 family proteins play a central role. The breast cancer susceptibility protein Brca2 and the RecQ helicase BLM (Bloom syndrome mutated) are tumor suppressors that maintain genome integrity, at least in part, through HR.

Genes
MSAS_16920: single-stranded DNA-binding protein [K03111]
ssb (MSAS_34360): single-stranded DNA-binding protein [K03111]
recF (MSAS_33660): DNA replication and repair protein RecF [K03629]
recO (MSAS_15200): DNA repair protein RecO [K03584]
recR (MSAS_31230): recombination protein RecR [K06187]
recA (MSAS_55610): protein RecA [K03553]
polA (MSAS_04080): DNA polymerase I [K02335; EC 2.7.7.7]
ruvA (MSAS_00690): Holliday junction ATP-dependent DNA helicase RuvA [K03550]
ruvB (MSAS_00700): Holliday junction ATP-dependent DNA helicase RuvB [K03551; EC 5.6.2.4]
ruvC (MSAS_00680): crossover junction endodeoxyribonuclease RuvC [K01159; EC 3.1.21.10]
recG (MSAS_53470): ATP-dependent DNA helicase RecG [K03655; EC 5.6.2.4]
recB (MSAS_43970): RecBCD enzyme subunit RecB [K03582; EC 3.1.11.5]
recC (MSAS_43980): RecBCD enzyme subunit RecC [K03583; EC 3.1.11.5]
recD (MSAS_43960): RecBCD enzyme subunit RecD [K03581; EC 3.1.11.5]
dnaE1 (MSAS_03290): DNA-directed DNA polymerase [K02337; EC 2.7.7.7]
dnaN (MSAS_33650): DNA polymerase III subunit beta [K02338; EC 2.7.7.7]
MSAS_31300: hypothetical protein [K02343; EC 2.7.7.7]
MSAS_16130: hypothetical protein [K02340; EC 2.7.7.7]
MSAS_29990: DNA polymerase [K02341; EC 2.7.7.7]
MSAS_11380: hypothetical protein [K02342; EC 2.7.7.7]
dnaQ (MSAS_31190): DNA polymerase III subunit epsilon [K02342; EC 2.7.7.7]
priA_1 (MSAS_01740): putative primosomal protein N' [K04066; EC 5.6.2.4]
